Organism: Thermocatellispora tengchongensis. Proteins placed by automatic annotation (unreviewed entries).

Sub-pathway: (S)-dihydroorotate from bicarbonate
Step 1 of 3: carbamoyl-phosphate synthase (glutamine-hydrolyzing) (EC 6.3.5.5); glutaminase (EC 3.5.1.2). Genes: carA (HNP84_001367, A0A840NSK0)
  hydrogencarbonate + L-glutamine + 2 ATP + H2O = carbamoyl phosphate + L-glutamate + 2 ADP + phosphate + 2 H(+) [RHEA:18633]
  L-glutamine + H2O = L-glutamate + NH4(+) [RHEA:15889]
Step 1 of 3: carbamoyl-phosphate synthase (glutamine-hydrolyzing) (EC 6.3.5.5); carbamoyl-phosphate synthase (ammonia) (EC 6.3.4.16). Genes: carB (HNP84_001368, A0A840P6L8)
  hydrogencarbonate + L-glutamine + 2 ATP + H2O = carbamoyl phosphate + L-glutamate + 2 ADP + phosphate + 2 H(+) [RHEA:18633]
  hydrogencarbonate + NH4(+) + 2 ATP = carbamoyl phosphate + 2 ADP + phosphate + 2 H(+) [RHEA:18029]
Step 2 of 3: aspartate carbamoyltransferase (EC 2.1.3.2). Genes: pyrB (HNP84_001365, A0A840NWR4)
  carbamoyl phosphate + L-aspartate = N-carbamoyl-L-aspartate + phosphate + H(+) [RHEA:20013]
Step 3 of 3: dihydroorotase (EC 3.5.2.3). Genes: pyrC (HNP84_001366, A0A840P142)
  (S)-dihydroorotate + H2O = N-carbamoyl-L-aspartate + H(+) [RHEA:24296]

Sub-pathway: orotate from (S)-dihydroorotate (quinone route)
Step 1 of 1: dihydroorotate dehydrogenase (quinone) (EC 1.3.5.2). Genes: pyrD (HNP84_008378, A0A840PB47)
  (S)-dihydroorotate + a quinone = orotate + a quinol [RHEA:30187]

Sub-pathway: UMP from orotate
Step 1 of 2: orotate phosphoribosyltransferase (EC 2.4.2.10). Genes: pyrE (HNP84_000629, A0A840NZ54)
  orotidine 5'-phosphate + diphosphate = orotate + 5-phospho-alpha-D-ribose 1-diphosphate [RHEA:10380]
Step 2 of 2: orotidine-5'-phosphate decarboxylase (EC 4.1.1.23). Genes: pyrF (HNP84_001371, A0A840NVV5)
  orotidine 5'-phosphate + H(+) = UMP + CO2 [RHEA:11596]

Not placed at a step:
Member. Genes: pyrD (HNP84_001370, A0A840P331)
  (S)-dihydroorotate + A = orotate + AH2 [RHEA:18073]

Pathway: UMP biosynthesis via de novo pathway (pyrimidine metabolism) in Thermocatellispora tengchongensis.
